# Acarbose and validamycin biosynthesis - Anaeromyxobacter paludicola
KEGG pathway apau00525
Organism: Anaeromyxobacter paludicola (Prokaryotes > Bacteria > Myxococcota > Anaeromyxobacter)
Projected from a reference pathway through KEGG orthologs, so not all of it need apply to this organism.
Class: Metabolism > Biosynthesis of other secondary metabolites

[Reactions]
  D-Glucose 1-phosphate => dTDP-glucose. dTTP + D-Glucose 1-phosphate <=> Diphosphate + dTDP-glucose (R02328, EC 2.7.7.24). Catalysed by glucose-1-phosphate thymidylyltransferase: rfbA (AMPC_02980).
  dTDP-glucose => dTDP-4-oxo-6-deoxy-D-glucose. dTDP-glucose <=> dTDP-4-oxo-6-deoxy-D-glucose + H2O (R06513, EC 4.2.1.46). Catalysed by dTDP-glucose 4,6-dehydratase: AMPC_02790, AMPC_03000, AMPC_05830.
